Carbohydrate-active enzymes of one genome, by CAZy family (locus or protein name [GenBank protein]).
Glycoside Hydrolases (GH) in 5 proteins; GlycosylTransferases (GT) in 2 proteins; Polysaccharide Lyases (PL) in 1 proteins

GH13 (1): M3O59_003970 [XFA11758.1]
GH67 (1): M3O59_000575 [WVL54704.2]
GH74 (1): M3O59_008805 [XFA11749.1]
GH103 (1): M3O59_003275 (MltB) [XFA11718.1]
GH144 (1): M3O59_011260 [WVL51264.2]
GT2 (1): M3O59_008375 [XFA11745.1]
GT19 (1): M3O59_007065 (LpxB) [WVL54120.2]
PL3 (1): M3O59_002265 [WVL53308.2]

The entry described above is Xanthomonas nasturtii 10053.